9838 (GEMsforTrophicLevels): Tyrosine metabolism
Organism: Camelus dromedarius
80 reactions and 40 genes.

1. HMR_4681, EC 4.1.1.28
   H+ + phenylalanine => CO2 + phenethylamine  (cytosol)
   Genes: DDC

2. HMR_4682, EC 1.4.3.4, 1.4.3.21
   H2O + O2 + phenethylamine => H+ + H2O2 + NH3 + phenylacetaldehyde  (cytosol)
   Genes: AOC1 or AOC2 or AOC3 or LOC105085263 or MAOB

3. HMR_4683, EC 1.2.1.5, 1.2.1.39
   H2O + NAD+ + phenylacetaldehyde => 2 H+ + NADH + phenylacetate  (cytosol)
   Genes: ALDH3B1 or ENSCDRG00005009823 or ALDH3A1 or ALDH1A3
   Evidence: PMID 15230339

4. HMR_4686, EC 1.2.1.5
   2 H+ + NADPH + phenylacetate <=> H2O + NADP+ + phenylacetaldehyde  (cytosol)
   Genes: ALDH3B1 or ENSCDRG00005009823 or ALDH3A1 or ALDH1A3
   Evidence: PMID 17379813, 18621017

5. Formation of Tyraminium
   H+ + NADPH + O2 + phenethylamine => H2O + NADP+ + tyramine  (cytosol)
   Evidence: PMID 23683503

6. HMR_8535, EC 2.8.2.1
   PAPS + tyramine => H+ + PAP + tyramine-O-sulfate  (cytosol)
   Genes: LOC105088330 or LOC135319284

7. Formation of Dopamine
   H+ + NADPH + O2 + tyramine => dopamine + H2O + NADP+  (cytosol)
   Evidence: PMID 23683503

8. HMR_7689, EC 2.8.2.1
   dopamine + PAPS => dopamine-3-O-sulfate + H+ + PAP  (cytosol)
   Genes: LOC105088330 or LOC135319284

9. Dopamine 4-O-Sulfotransferase, EC 2.8.2.1
   dopamine + PAPS => H+ + PAP + Dopamine 4-O-Sulphate  (cytosol)
   Genes: LOC105088330 or LOC135319284
   Evidence: PMID 23683503

10. Dopamine 4-O-Glucuronidation, EC 2.4.1.17
   dopamine + UDP-glucuronate => H+ + UDP + Dopamine-4-O-Glucuronide  (cytosol)
   Genes: (CHPF and CHSY1) or CHSY3 or CSGALNACT2 or CSGALNACT1
   Evidence: PMID 19116261

11. Dopamine 3-O-Glucuronidation, EC 2.4.1.17
   dopamine + UDP-glucuronate => H+ + UDP + Dopamine-3-O-Glucuronide  (cytosol)
   Genes: (CHPF and CHSY1) or CHSY3 or CSGALNACT2 or CSGALNACT1
   Evidence: PMID 23683503

12. Tyrosinase: Dopamine Oxidation, EC 1.14.18.1
   2 dopamine + O2 => 2 dopamine-O-quinone + 2 H2O  (cytosol)
   Genes: TYR
   Evidence: PMID 10563835

13. Dopamine-O-Quinone Oxidase
   dopamine-O-quinone + H2O2 => H2O + 6-Hydroxydopamine-Quinone  (cytosol)
   Evidence: PMID 10563835

14. Dopamine-O-Quinone Cysteine Addition
   cysteine + dopamine-O-quinone => 5-S-Cysteinyldopamine  (cytosol)
   Evidence: PMID 9952424

15. HMR 4702, EC 4.1.1.-
   homogentisate + NADPH + O2 => CO2 + gentisate aldehyde + H2O + NADP+  (cytosol)

16. HMR_4703, EC 1.2.1.29
   gentisate aldehyde + H2O + NAD+ => 2,5-dihydroxybenzoate + 2 H+ + NADH  (cytosol)
   Genes: ENSCDRG00005009121
   Evidence: PMID 11569919, 16143537

17. HMR_4704, EC 1.2.3.1
   gentisate aldehyde + H2O + O2 => 2,5-dihydroxybenzoate + H+ + H2O2  (cytosol)
   Genes: ENSCDRG00005009121
   Evidence: PMID 11569919, 16143537

18. HMR_7701, EC 1.11.1.-, 1.6.3.1
   H+ + NADPH + O2 => H2O2 + NADP+  (cytosol)
   Genes: DUOX1 or DUOX2

19. HMR_8094
   noradrenaline + PAPS => H+ + norepinephrine sulfate + PAP  (cytosol)
   Genes: LOC105088330 or LOC135319284

20. HMR_8529, EC 1.4.3.6, 1.4.3.21, 1.4.3.22
   H2O + methylamine + O2 => formaldehyde + H+ + H2O2 + NH3  (cytosol)
   Genes: AOC1 or AOC2 or AOC3

21. HMR_3935, EC 4.4.1.22
   formaldehyde + GSH <=> hydroxymethylglutathione  (cytosol)
   Genes: HMGCL

22. HMR_8530, EC 1.1.1.1
   formaldehyde + GSH + NAD+ <=> formylglutathione + H+ + NADH  (cytosol)
   Genes: LOC105089541 or ADH4 or ADH5 or LOC105089543 or ADHFE1

23. HMR_8534, EC 2.8.2.1
   PAPS + triiodothyronine => 3,5,3-triiodothyronine-4-sulfate + H+ + PAP  (cytosol)
   Genes: LOC105088330 or LOC135319284

24. HMR_8537, EC 1.14.16.2
   O2 + tetrahydrobiopterin + tyrosine => 4alpha-hydroxytetrahydrobiopterin + L-dopa  (cytosol)
   Genes: TH

25. HMR_8542, EC 1.14.18.1
   2 L-dopa + O2 => 2 H2O + 2 L-dopaquinone  (cytosol)
   Genes: TYR

26. HMR_8541, EC 1.14.18.1
   O2 + 2 tyrosine => 2 L-dopa  (cytosol)
   Genes: TYR

27. HMR_8630, EC 1.14.18.1
   2 4-coumarate + O2 => 2 caffeate  (cytosol)
   Genes: TYR

28. Methylamine Oxidase, EC 1.4.3.6
   H2O + methylamine + O2 => formaldehyde + H2O2 + NH4+  (cytosol)
   Genes: AOC1 or AOC2 or AOC3
   Evidence: PMID 11136547, 14715500, 9131641

29. Tyrosinase
   5,6-dihydroxyindole-2-carboxylate => Melanin  (cytosol)
   Genes: TYRP1
   Evidence: PMID 9434945

30. Steryl-Sulfatase, EC 3.1.6.2
   H2O + 3,3-diiodo-L-thyronine-4-O-sulfate <=> H+ + sulfate + 3,3-diiodo-L-thyronine  (Golgi apparatus)
   Genes: ENSCDRG00005019178
   Evidence: PMID 11861502, 2765556, 3988241, 7263841, 8767510

31. Steryl-Sulfatase, EC 3.1.6.2
   H2O + 3,5-diiodo-L-thyronine-4-O-sulfate <=> H+ + sulfate + 3,5-diiodo-L-thyronine  (Golgi apparatus)
   Genes: ENSCDRG00005019178
   Evidence: PMID 11861502, 2765556, 3988241, 7263841, 8767510

32. Steryl-Sulfatase, EC 3.1.6.2
   H2O + 3-monoiodo-L-thyronine-4-O-sulfate <=> H+ + sulfate + 3-monoiodo-L-thyronine  (Golgi apparatus)
   Genes: ENSCDRG00005019178
   Evidence: PMID 11861502, 2765556, 3988241, 7263841, 8767510

33. Steryl-Sulfatase, EC 3.1.6.2
   H2O + 3,3-diiodo-L-thyronine-4-O-sulfate <=> 3,3-diiodo-L-thyronine + H+ + sulfate  (endoplasmic reticulum)
   Genes: ENSCDRG00005019178
   Evidence: PMID 11861502, 2765556, 3988241, 7263841, 8767510

34. Steryl-Sulfatase, EC 3.1.6.2
   H2O + 3,5-diiodo-L-thyronine-4-O-sulfate <=> 3,5-diiodo-L-thyronine + H+ + sulfate  (endoplasmic reticulum)
   Genes: ENSCDRG00005019178
   Evidence: PMID 11861502, 2765556, 3988241, 7263841, 8767510

35. Steryl-Sulfatase, EC 3.1.6.2
   H2O + 3-monoiodo-L-thyronine-4-O-sulfate <=> 3-monoiodo-L-thyronine + H+ + sulfate  (endoplasmic reticulum)
   Genes: ENSCDRG00005019178
   Evidence: PMID 11861502, 2765556, 3988241, 7263841, 8767510

36. Glucuronosyltransferase, EC 2.4.1.17
   UDP-glucuronate + 3,5,3,5-Tetraiodothyroacetate => H+ + UDP + 3,5,3,5-Tetraiodothyroacetate-Beta-D-Glucuronoside  (cytosol)
   Genes: LOC105105244
   Evidence: PMID 3090812, 7364927, 8070342, 9633995

37. Glucuronosyltransferase, EC 2.4.1.17
   UDP-glucuronate + 3,5,3,5-Tetraiodothyroacetate => H+ + UDP + 3,5,3,5-Tetraiodothyroacetate-Beta-D-Glucuronoside  (endoplasmic reticulum)
   Genes: LOC105105244
   Evidence: PMID 3090812, 7364927, 8070342, 9633995

38. Glucuronosyltransferase, EC 2.4.1.17
   UDP-glucuronate + 3,3,5-Triiodothyroacetate => H+ + UDP + 3,3,5-Triiodothyroacetate-Beta-D-Glucuronoside  (cytosol)
   Genes: LOC105105244
   Evidence: PMID 2229315, 8070342, 9633995

39. Glucuronosyltransferase, EC 2.4.1.17
   UDP-glucuronate + 3,3,5-Triiodothyroacetate => H+ + UDP + 3,3,5-Triiodothyroacetate-Beta-D-Glucuronoside  (endoplasmic reticulum)
   Genes: LOC105105244
   Evidence: PMID 2229315, 8070342, 9633995

40. Glucuronosyltransferase, EC 2.4.1.17
   UDP-glucuronate + 3,5,3-Triiodothyroacetate => H+ + UDP + 3,5,3-Triiodothyroacetate-Beta-D-Glucuronoside  (cytosol)
   Genes: LOC105105244
   Evidence: PMID 2229315, 8070342, 9633995

41. Glucuronosyltransferase, EC 2.4.1.17
   UDP-glucuronate + 3,5,3-Triiodothyroacetate => H+ + UDP + 3,5,3-Triiodothyroacetate-Beta-D-Glucuronoside  (endoplasmic reticulum)
   Genes: LOC105105244
   Evidence: PMID 2229315, 8070342, 9633995

42. Glucuronosyltransferase, EC 2.4.1.17
   UDP-glucuronate + 3,5-Diiodothyroacetate => H+ + UDP + 3,5-Diiodothyroacetate-Beta-D-Glucuronoside  (cytosol)
   Genes: LOC105105244
   Evidence: PMID 2627761, 7410532, 8070342, 9633995

43. Glucuronosyltransferase, EC 2.4.1.17
   UDP-glucuronate + 3,5-Diiodothyroacetate => H+ + UDP + 3,5-Diiodothyroacetate-Beta-D-Glucuronoside  (endoplasmic reticulum)
   Genes: LOC105105244
   Evidence: PMID 2627761, 7410532, 8070342, 9633995

44. Glutathione Transferase, EC 2.5.1.18
   GSH + L-dopaquinone <=> 5-S-glutathionyl-L-dopa  (peroxisome)
   Genes: GSTK1
   Evidence: PMID 10903891

45. Glutathione Transferase, EC 2.5.1.18
   GSH + adrenochrome <=> 5-S-glutathionyl-adrenochrome hydroquinone  (peroxisome)
   Genes: GSTK1
   Evidence: PMID 9038184, 9164836

46. Glutathione Transferase, EC 2.5.1.18
   GSH + noradrenochrome <=> 5-S-glutathionyl-noradrenochrome hydroquinone  (peroxisome)
   Genes: GSTK1
   Evidence: PMID 9038184, 9164836

47. Glutathione Transferase, EC 2.5.1.18
   GSH + L-dopachrome <=> 5-S-glutathionyl-dopachrome hydroquinone  (peroxisome)
   Genes: GSTK1
   Evidence: PMID 10903891

48. Glutathione Transferase, EC 2.5.1.18
   GSH + dopaminochrome <=> 5-S-glutathionyl-aminochrome reduced  (peroxisome)
   Genes: GSTK1
   Evidence: PMID 10783391, 12042665, 12618591, 12720545, 14742434, 1885604, 2034681, 2345169, 7587384, 7789971, 8276420, 8307579, 8473333, 8617495, 8703034, 9278457, 9396740, 9417084, 9480897, 9503014

49. Peroxidase, EC 1.11.1.7
   H2O2 + dopamine => 2 H2O + dopamine-O-quinone  (lysosome)
   Genes: PRDX6 or MPO
   Evidence: PMID 9164836

50. Peroxidase, EC 1.11.1.7
   H2O2 + dopamine => 2 H2O + dopamine-O-quinone  (peroxisome)
   Evidence: PMID 9164836

51. Glutathione Transferase, EC 2.5.1.18
   GSH + dopamine-O-quinone <=> 5-S-glutathionyl-dopamine  (peroxisome)
   Genes: GSTK1
   Evidence: PMID 10903891, 9164836

52. Tyrosinase, EC 1.14.18.1
   O2 + hordenine => H2O + N,N-dimethyldopaminequinone  (Golgi apparatus)
   Genes: TYR
   Evidence: PMID 10620346

53. Tyrosinase, EC 1.14.18.1
   O2 + hordenine => H2O + N,N-dimethyldopaminequinone  (lysosome)
   Genes: TYR
   Evidence: PMID 10620346

54. Methionine Synthase, EC 2.1.1.13
   noradrenaline => 5 H+ + noradrenochrome  (endoplasmic reticulum)

55. Acetylation of Tyrosine, EC 2.3.1.1
   acetyl-CoA + tyrosine => CoA + H+ + N-Acetyl-Tyrosine  (mitochondria)
   Evidence: PMID 7705801, 2507878, 11005799

56. Alternative Route for Formation of Succinylacetone, from Fumarylacetoacetate
   fumarylacetoacetate + H+ + NADH => NAD+ + Succinyl-Acetoacetate  (cytosol)
   Evidence: PMID 270706, 8790725, 12052898, 16448836, 7246125, 8776026

57. Alternative Route for Formation of Succinylacetone, from Succinyl-Acetoacetate
   H+ + Succinyl-Acetoacetate => CO2 + Succinylacetone  (cytosol)
   Evidence: PMID 270706, 8790725, 12052898, 16448836, 7246125, 8776026

58. Alternative Route for Formation of Succinylacetone, from Maleylacetoacetate
   4-maleylacetoacetate + H+ + NADH => NAD+ + Succinyl-Acetoacetate  (cytosol)
   Evidence: PMID 270706, 8790725, 12052898, 16448836, 7246125, 8776026

59. Formation of Vanilpyruvic Acid from Vanilalanine, EC 2.6.1.2
   3-O-methyldopa + AKG <=> glutamate + Vanilpyruvic Acid  (cytosol)
   Genes: GPT or GPT2

60. Formation of Vanil-Lactate
   H+ + NADH + Vanilpyruvic Acid <=> NAD+ + Vanil-Lactate  (cytosol)

61. Acetylation of 3-Methoxy-Tyrosine
   acetyl-CoA + 3-O-methyldopa => CoA + H+ + N-Acetylvanilalanine  (mitochondria)

62. 3, 4-Dihydroxyphenylethanol:NADP+ Reductase, EC 1.1.1.2
   3,4-dihydroxyphenylacetaldehyde + H+ + NADPH => NADP+ + 3,4-Dihydroxyphenylethanol  (cytosol)
   Genes: AKR1A1
   Evidence: PMID 10797558

63. Gamma-Glutamyltransferase, EC 2.3.2.2
   H2O + 5-S-glutathionyl-L-dopa <=> glutamate + 5-S-Cysteinylglycine Dopa  (extracellular)
   Genes: GGT5
   Evidence: PMID 9195564

64. Cysteinylglycine Dipeptidase
   H2O + 5-S-Cysteinylglycine Dopa => glycine + 5-S-cysteinyldopa  (extracellular)
   Evidence: PMID 9195564

65. HMR_4685, EC 1.2.1.5, 1.2.1.39
   H2O + NAD+ + phenylacetaldehyde => 2 H+ + NADH + phenylacetate  (mitochondria)
   Genes: ALDH3B1 or ENSCDRG00005009823 or ALDH3A1 or ALDH1A3
   Evidence: PMID 15230339

66. HMR_4687, EC 1.2.1.5
   2 H+ + NADPH + phenylacetate <=> H2O + NADP+ + phenylacetaldehyde  (mitochondria)
   Genes: ALDH3B1 or ENSCDRG00005009823 or ALDH3A1 or ALDH1A3
   Evidence: PMID 17379813, 18621017

67. HMR_6988, EC 1.11.1.8
   2 H+ + H2O2 + 2 iodide => 2 H2O + iodine  (cytosol)
   Genes: TPO

68. HMR_8543, EC 1.11.1.8
   3-iodo-L-tyrosine + iodine => 3,5-diiodo-L-tyrosine + H+ + iodide  (cytosol)
   Genes: TPO

69. HMR_8544, EC 1.11.1.8
   iodine + tyrosine => 3-iodo-L-tyrosine + H+ + iodide  (cytosol)
   Genes: TPO

70. HMR_8533, EC 1.14.18.1
   2 2-carboxy-2,3-dihydro-5,6-dihydroxyindole + O2 => 2 H2O + 2 L-dopachrome  (cytosol)
   Genes: TYR

71. HMR_9733
   H+ + L-dopachrome => CO2 + 5,6-dihydroxyindole  (cytosol)

72. HMR_9734, EC 1.14.18.1
   O2 + 2 5,6-dihydroxyindole => 2 H2O + 2 indole-5,6-quinone  (cytosol)
   Genes: TYR

73. HMR_8540
   5,6-dihydroxyindole-2-carboxylate + O2 + indole-5,6-quinone => H2O + eumelanin  (cytosol)

74. RE3198
   H+ + L-dopachrome + NADH <=> 2-carboxy-2,3-dihydro-5,6-dihydroxyindole + NAD+  (cytosol)
   Evidence: PMID 11744399

75. L-Dopachrome Decarboxylation
   H+ + L-dopachrome => CO2 + dopaminochrome  (cytosol)
   Evidence: PMID 23683503

76. 2, 3-Dihydro-1H-Indole-5, 6-Dione Tautomerization
   2,3-Dihydro-1H-Indole-5,6-Dione <=> dopaminochrome  (cytosol)

77. Tyrosinase: 5, 6-Dihydroxyindole Oxygen Oxidoreductase, EC 1.14.18.1
   2 dopaminochrome + O2 => 2 H2O + 2 indole-5,6-quinone  (cytosol)
   Genes: TYR
   Evidence: PMID 24548101

78. Leukoaminochrome Autoxidation
   leukoaminochrome + O2 => H2O2 + 2,3-Dihydro-1H-Indole-5,6-Dione  (cytosol)
   Evidence: PMID 22966478

79. Dt-Diaphorase: NADP Quinone Oxireductase
   H+ + NADPH + 2,3-Dihydro-1H-Indole-5,6-Dione => leukoaminochrome + NADP+  (cytosol)
   Genes: NQO1
   Evidence: PMID 22966478

80. Dt-Diaphorase: NAD Quinone Oxireductase
   H+ + NADH + 2,3-Dihydro-1H-Indole-5,6-Dione => leukoaminochrome + NAD+  (cytosol)
   Genes: NQO1
   Evidence: PMID 22966478